Lipoprotein biosynthesis (signal peptide cleavage) in Kocuria varians

Class: Protein modification. Proteins placed by automatic annotation (unreviewed entries).

Other members. Genes: lspA (KVA01_13930, A0A4Y4D220), lspA (CIB50_0001648, A0A7D7L0J9)
